Gut microbiome atlas model msp_0583: Vitamin B6 metabolism
Organism: unclassified Fournierella (metagenomic species pangenome msp_0583)
5 reactions.
The model file names no subsystems; reactions are grouped by the subsystem or pathway that their identifiers have in BiGG, VMH, KEGG or MetaCyc, so a group may be only a fragment of its pathway.

- ATP + Pyridoxal => ADP + Pyridoxal phosphate in the cytosol. ATP:pyridoxal 5'-phosphotransferase (EC 2.7.1.35), no gene assigned.
- ATP + Pyridoxol => ADP + Pyridoxine phosphate in the cytosol. ATP:pyridoxal 5'-phosphotransferase (EC 2.7.1.35), no gene assigned.
- ATP + PM => ADP + Pyridoxamine phosphate in the cytosol. ATP:pyridoxal 5'-phosphotransferase (EC 2.7.1.35), no gene assigned.
- 2-Oxoglutarate + 4-(Phosphonooxy)-threonine <=> L-Glutamate + 2-Oxo-3-hydroxy-4-phosphobutanoate in the cytosol. O-Phospho-4-hydroxy-L-threonine:2-oxoglutarate aminotransferase (EC 2.6.1.52), no gene assigned.
- H2O + 4-(Phosphonooxy)-threonine => Phosphate + H+ + 4-Hydroxy-L-threonine in the cytosol. O-Phospho-4-hydroxy-L-threonine phospho-lyase (adding water) (EC 4.2.3.1), no gene assigned.